One subsystem of Gut microbiome atlas model msp_1282, a genome-scale metabolic model of unclassified Oscillibacter (metagenomic species pangenome msp_1282): 5 reactions.
The model file names no subsystems; reactions are grouped by the subsystem or pathway that their identifiers have in BiGG, VMH, KEGG or MetaCyc, so a group may be only a fragment of its pathway.

- PPi + AMP + Phosphoenolpyruvate -> ATP + Phosphate + Pyruvate + H+ in the cytosol. ATP:pyruvate,orthophosphate phosphotransferase (EC 2.7.9.1), no gene assigned.
- NAD + L-Malate <-> NADH + CO2 + Pyruvate in the cytosol. (S)-Malate:NADP+ oxidoreductase(oxaloacetate-decarboxylating) (EC 1.1.1.38, 1.1.1.39, 1.1.1.40, 4.1.1.3), no gene assigned.
- NADP + L-Malate <-> NADPH + CO2 + Pyruvate in the cytosol. (S)-Malate:NADP+ oxidoreductase(oxaloacetate-decarboxylating) (EC 1.1.1.38, 1.1.1.39, 1.1.1.40, 4.1.1.3), no gene assigned.
- NADH + Pyruvate + H+ -> NAD + D-Lactate in the cytosol. (R)-Lactate:NAD+ oxidoreductase (EC 1.1.1.28), no gene assigned.
- (R)-S-Lactoylglutathione -> GSH + 2-Oxopropanal in the cytosol. (R)-S-Lactoylglutathione methylglyoxal-lyase (isomerizing) (EC 4.4.1.5), no gene assigned.

Subsystem: Pyruvate metabolism